RNA polymerase - Poseidonibacter lekithochrous
KEGG pathway alk03020
Organism: Poseidonibacter lekithochrous (Prokaryotes > Bacteria > Campylobacterota > Poseidonibacter)
The steps and any description are KEGG's general ones. This genome's genes are matched to them by orthology.
Class: Genetic Information Processing > Transcription

Genes
- rpoB (ALEK_2919): DNA-directed RNA polymerase, beta subunit [K03043; EC 2.7.7.6]
- rpoC (ALEK_2918): DNA-directed RNA polymerase, beta' subunit [K03046; EC 2.7.7.6]
- rpoA (ALEK_1584): DNA-directed RNA polymerase, alpha subunit [K03040; EC 2.7.7.6]
- rpoZ (ALEK_0953): DNA-directed RNA polymerase, omega subunit [K03060; EC 2.7.7.6]
